MapMan bin: RNA biosynthesis > RNA polymerase II-dependent transcription > transcription co-activation > MEDIATOR complex > other components > component MED26
Species: Secale cereale
Database: MapMan bin assignment (PLAZA 5.0)
Identifier: 15.3.4.4.5.2
Parent bin: RNA biosynthesis > RNA polymerase II-dependent transcription > transcription co-activation > MEDIATOR complex > other components

Genes assigned to this bin (4):
GWHGASIY003367, GWHGASIY007051, GWHGASIY009587, GWHGASIY003400
